Target: Lrrtm4
Organism: Mus musculus (translated from human by orthology)
Identifier: A0A0R4J1T4

Regulation collected from pathway and interaction resources:
Nrxn1 (Neurexin-1-beta) acts on Lrrtm4 [CellChatDB, CellPhoneDB; PMID 20064387, 20064388, 20519524]
Nrxn1 (Neurexin-1) acts on Lrrtm4 [CellChatDB, CellPhoneDB; PMID 20064387, 20064388, 20519524]
Nrxn2 (Neurexin-2) acts on Lrrtm4 [CellChatDB, CellPhoneDB; PMID 20064387, 20064388, 20519524]
Nrxn2 (Neurexin-2-beta) acts on Lrrtm4 [CellChatDB, CellPhoneDB; PMID 20064387, 20064388, 20519524]
Lrrc4c (Leucine-rich repeat-containing protein 4C) acts on Lrrtm4 [Cellinker; PMID 32589946]
Ptprs (Receptor-type tyrosine-protein phosphatase S) acts on Lrrtm4 [CellChatDB; PMID 31995730]